A KEGG organism pathway
Organism: Luteimicrobium xylanilyticum (Prokaryotes > Bacteria > Actinomycetota > Luteimicrobium)
Projected from a reference pathway through KEGG orthologs, so not all of it need apply to this organism.

Reaction sequence 1
1) D-Glucose 1-phosphate => dTDP-glucose. dTTP + D-Glucose 1-phosphate <=> Diphosphate + dTDP-glucose (R02328, EC 2.7.7.24). Catalysed by glucose-1-phosphate thymidylyltransferase: rfbA (KDY119_02625).
2) dTDP-glucose => dTDP-4-oxo-6-deoxy-D-glucose. dTDP-glucose <=> dTDP-4-oxo-6-deoxy-D-glucose + H2O (R06513, EC 4.2.1.46). Catalysed by dTDP-glucose 4,6-dehydratase: KDY119_00919, KDY119_02632.
3) dTDP-4-oxo-6-deoxy-D-glucose <=> dTDP-4-dehydro-beta-L-rhamnose (R06514, EC 5.1.3.13). Catalysed by dTDP-4-dehydrorhamnose 3,5-epimerase: rfbC (KDY119_02628).
4) dTDP-4-dehydro-beta-L-rhamnose => dTDP-L-rhamnose. dTDP-L-rhamnose + NADP+ <=> dTDP-4-dehydro-beta-L-rhamnose + NADPH + H+ (R02777, EC 1.1.1.133). Catalysed by dTDP-4-dehydrorhamnose reductase: rfbD (KDY119_02626).

Further reactions
  D-Glucose 1-phosphate <=> D-Glucose 6-phosphate (R08639, EC 5.4.2.2). Catalysed by phosphoglucomutase: KDY119_00211.
  D-Glucose 6-phosphate <=> 1D-myo-Inositol 3-phosphate (R07324, EC 5.5.1.4). Catalysed by myo-inositol-1-phosphate synthase: ino1 (KDY119_00019).
  D-Glucose => D-Glucose 6-phosphate. ATP + D-Glucose <=> ADP + D-Glucose 6-phosphate (R00299, EC 2.7.1.2). Catalysed by glucokinase: KDY119_01239, KDY119_02086, KDY119_00989, KDY119_02309.

Compounds on the reference map, across all species
D-Glucose; D-Glucose 6-phosphate; D-Glucose 1-phosphate; myo-Inositol; Streptomycin; dTDP-4-dehydro-beta-L-rhamnose; 2,4,6/3,5-Pentahydroxycyclohexanone; dTDP-glucose; Streptidine 6-phosphate; Streptomycin 6-phosphate; 1-Amino-1-deoxy-scyllo-inositol; Dihydrostreptomycin 6-phosphate; 1-Amino-1-deoxy-scyllo-inositol 4-phosphate; 1-Guanidino-1-deoxy-scyllo-inositol 4-phosphate; 1D-1-Guanidino-3-amino-1,3-dideoxy-scyllo-inositol; dTDP-L-rhamnose; dTDP-L-dihydrostreptose; 1D-myo-Inositol 3-phosphate; 1-Guanidino-1-deoxy-scyllo-inositol; 1D-1-Guanidino-1-deoxy-3-dehydro-scyllo-inositol; O-(1->4)-alpha-L-Dihydrostreptosyl-streptidine 6-phosphate; NDP-N-methyl-L-glucosamine; N1-Amidinostreptamine 6-phosphate; dTDP-4-oxo-6-deoxy-D-glucose

The pathway described above: Streptomycin biosynthesis - Luteimicrobium xylanilyticum
KEGG pathway lxl00521
Class: Metabolism > Biosynthesis of other secondary metabolites

Streptomycin is an aminocyclitol-aminoglycoside antibiotic produced by Streptomyces griseus. Streptomycin consists of aminocyclitol (streptidine), 6-deoxyhexose (streptose), and N-methyl-L-glucosamine moieties, which are formed by independent biosynthetic pathways. All of the moieties are derived from D-glucose. The streptidine moiety is synthesized via myo-inositol, which is then oxidized at C-1 and transaminated to give scyllo-inosamine. After phosphorylation, the compound is transamidinated by arginine. The same procedure is repeated at the C-3 position. The streptose moiety is made from D-glucose via a dTDP-glucose pathway. The exact biosynthetic route for the N-methyl-L-glucosamine moiety is unknown, though the biosynthetic gene cluster have been proposed.

Modules complete in this genome
  dTDP-L-Rha biosynthesis, Glc-1P => dTDP-L-Rha (M00793)

Related pathways
  Polyketide sugar unit biosynthesis
